A KEGG organism pathway
Organism: Mycolicibacterium thermoresistibile (Prokaryotes > Bacteria > Actinomycetota > Mycolicibacterium)
Genes are placed on KEGG's reference pathway by orthology. The organism may not use every step.

Reaction sequence 1:
1) Nitrate => Nitrite. Nitrite + Acceptor + H2O <=> Nitrate + Reduced acceptor (R00798, EC 1.7.99.-). Catalysed by nitrate reductase / nitrite oxidoreductase, alpha subunit: narG (4412656_03436); nitrate reductase / nitrite oxidoreductase, beta subunit: narY (4412656_03435); nitrate reductase gamma subunit: narX_1 (4412656_03433). Alternatively: Nitrate + Hydroquinone <=> Nitrite + Quinone + H2O (R09497, EC 1.7.5.1). Catalysed by nitrate reductase / nitrite oxidoreductase, alpha subunit: narG; nitrate reductase / nitrite oxidoreductase, beta subunit: narY; nitrate reductase gamma subunit: narX_1.
2) Nitrite => Ammonia. Ammonia + 3 NAD+ + 2 H2O <=> Nitrite + 3 NADH + 3 H+ (R00787, EC 1.7.1.15). Catalysed by nitrite reductase (NADH) small subunit: nirD (4412656_02001).

Further reactions:
- Nitric oxide => Nitrous oxide. 2 Nitric oxide + 2 Ferrocytochrome c + 2 H+ <=> Nitrous oxide + 2 Ferricytochrome c + H2O (R00294, EC 1.7.2.5). Catalysed by nitric oxide reductase subunit B: norB (4412656_00818).
- Ammonia => L-Glutamine. ATP + L-Glutamate + Ammonia <=> ADP + Orthophosphate + L-Glutamine (R00253, EC 6.3.1.2). Catalysed by glutamine synthetase: glnA_1 (4412656_01811), glnA_2 (4412656_01817).
- L-Glutamate <=> Ammonia. L-Glutamate + NAD+ + H2O <=> 2-Oxoglutarate + Ammonia + NADH + H+ (R00243, EC 1.4.1.2). Catalysed by glutamate dehydrogenase: gdhB_2 (4412656_02942).
- L-Glutamate <=> Ammonia. L-Glutamate + NADP+ + H2O <=> 2-Oxoglutarate + Ammonia + NADPH + H+ (R00248, EC 1.4.1.13, 1.4.1.4). Catalysed by glutamate dehydrogenase (NADP+): gdhA (4412656_03653); glutamate synthase (NADPH) large chain: gltB (4412656_04462); glutamate synthase (NADPH) small chain: gltD (4412656_04461).
- L-Glutamine => L-Glutamate. 2 L-Glutamate + NADP+ <=> L-Glutamine + 2-Oxoglutarate + NADPH + H+ (R00114, EC 1.4.1.13). Catalysed by glutamate synthase (NADPH) large chain: gltB; glutamate synthase (NADPH) small chain: gltD.
- CO2 => HCO3-. HCO3- + H+ <=> CO2 + H2O (R10092, EC 4.2.1.1). Catalysed by carbonic anhydrase: 4412656_03285, 4412656_04120.
- HCO3- + Cyanate => Carbamate. Cyanate + H+ + HCO3- <=> CO2 + Carbamate (R03546, EC 4.2.1.104). Catalysed by cyanate lyase: cynS (4412656_00133).
- 2-Nitropropane => Nitrite. Ethylnitronate + Oxygen + Reduced FMN <=> Acetaldehyde + Nitrite + FMN + H2O (R00025, EC 1.13.12.16). Catalysed by nitronate monooxygenase: 4412656_01104, 4412656_03278.

Other genes on the map:
- narK2 (4412656_03437): major facilitator transporter [K02575]

The pathway described above: Nitrogen metabolism - Mycolicibacterium thermoresistibile
KEGG pathway mthn00910
Class: Metabolism > Energy metabolism
